Lysine degradation in Brettanomyces bruxellensis
Subsystem of ecModel_batch_improved (Yeast-Species-GEMs, ec_Dekkera_bruxellensis_GEM), a genome-scale metabolic model of Brettanomyces bruxellensis. It holds 17 reactions and 10 genes.

1. aldehyde dehydrogenase (acetylaldehyde, NAD), EC 1.2.1.5
   acetaldehyde + H2O + NAD => acetate + 2 H+ + NADH  (mitochondrion)
   Genes: Dekkera_bruxellensis@Seq_1901 or A0A3F2Y088_DEKBR or Dekkera_bruxellensis@Seq_5334

2. aldehyde dehydrogenase (acetylaldehyde, NADP), EC 1.2.1.5
   acetaldehyde + H2O + NADP(+) => acetate + 2 H+ + NADPH  (mitochondrion)
   Genes: Dekkera_bruxellensis@Seq_1901 or A0A3F2Y088_DEKBR or Dekkera_bruxellensis@Seq_5334

3. aldehyde dehydrogenase (indole-3-acetaldehyde, NAD), EC 1.2.1.5
   H2O + indol-3-ylacetaldehyde + NAD => 2 H+ + indole-3-acetate + NADH  (mitochondrion)
   Genes: Dekkera_bruxellensis@Seq_1901 or A0A3F2Y088_DEKBR or Dekkera_bruxellensis@Seq_5334

4. aldehyde dehydrogenase (indole-3-acetaldehyde, NADP), EC 1.2.1.5
   H2O + indol-3-ylacetaldehyde + NADP(+) => 2 H+ + indole-3-acetate + NADPH  (mitochondrion)
   Genes: Dekkera_bruxellensis@Seq_1901 or A0A3F2Y088_DEKBR or Dekkera_bruxellensis@Seq_5334

5. Aminobutyraldehyde dehydrogenase, EC 1.2.1.5
   4-aminobutanal + H2O + NAD => gamma-aminobutyrate + 2 H+ + NADH  (mitochondrion)
   Genes: Dekkera_bruxellensis@Seq_1901 or A0A3F2Y088_DEKBR or Dekkera_bruxellensis@Seq_5334

6. saccharopine dehydrogenase (NADP, L-glutamate forming), EC 1.5.1.10
   H+ + L-allysine + L-glutamate + NADPH => H2O + L-saccharopine + NADP(+)  (cytoplasm)
   Genes: A0A3F2Y287_DEKBR

7. saccharopine dehydrogenase (NAD, L-lysine forming) (No1)
   H2O + L-saccharopine + NAD + 1.4775e-05 prot_A0A3F2Y6B9 => 2-oxoglutarate + H+ + L-lysine + NADH  (cytoplasm)
   Genes: A0A3F2Y6B9_DEKBR

8. aldehyde dehydrogenase (acetaldehyde, NADP), EC 1.2.1.4
   acetaldehyde + H2O + NADP(+) => acetate + 2 H+ + NADPH  (cytoplasm)
   Genes: Dekkera_bruxellensis@Seq_1901 or A0A3F2Y088_DEKBR or Dekkera_bruxellensis@Seq_5334

9. aldehyde dehydrogenase (indole-3-acetaldehyde, NADP), EC 1.2.1.4
   H2O + indol-3-ylacetaldehyde + NADP(+) => 2 H+ + indole-3-acetate + NADPH  (cytoplasm)
   Genes: Dekkera_bruxellensis@Seq_1901 or A0A3F2Y088_DEKBR or Dekkera_bruxellensis@Seq_5334

10. succinate-semialdehyde dehydrogenase (NADP) (No1)
   H2O + NADP(+) + succinic semialdehyde + 1.2291e-05 prot_A0A3F2Y924 => 2 H+ + NADPH + succinate  (cytoplasm)
   Genes: A0A3F2Y924_DEKBR

11. acetyl-CoA C-acetyltransferase, EC 2.3.1.9
   2 acetyl-CoA => acetoacetyl-CoA + CoA  (cytoplasm)
   Genes: A0A3F2Y8B3_DEKBR

12. acetyl-CoA C-acetyltransferase (reversible), EC 2.3.1.9
   acetoacetyl-CoA + CoA => 2 acetyl-CoA  (cytoplasm)
   Genes: A0A3F2Y8B3_DEKBR

13. acetyl-CoA C-acetyltransferase, EC 2.3.1.9
   2 acetyl-CoA => acetoacetyl-CoA + CoA  (mitochondrion)
   Genes: A0A3F2Y8B3_DEKBR

14. acetyl-CoA C-acetyltransferase (reversible), EC 2.3.1.9
   acetoacetyl-CoA + CoA => 2 acetyl-CoA  (mitochondrion)
   Genes: A0A3F2Y8B3_DEKBR

15. glycine-cleavage complex (lipoamide) (No1)
   dihydrolipoamide [mitochondrion] + NAD [mitochondrion] + 3.0899e-07 prot_A0A3F2XZK2 [cytoplasm] + 3.0899e-07 prot_A0A3F2Y5R0 [cytoplasm] + 3.0899e-07 prot_A0A3F2Y993 [cytoplasm] => H+ [mitochondrion] + lipoamide [mitochondrion] + NADH [mitochondrion]
   Genes: A0A3F2XZK2_DEKBR and A0A3F2Y993_DEKBR and A0A3F2Y5R0_DEKBR

16. oxoglutarate dehydrogenase (lipoamide) (No1)
   2-oxoglutarate [mitochondrion] + H+ [mitochondrion] + lipoamide [mitochondrion] + 4.2801e-07 prot_A0A3F2XZK2 [cytoplasm] + 4.2801e-07 prot_A0A3F2Y5R0 [cytoplasm] + 4.2801e-07 prot_A0A3F2Y993 [cytoplasm] => CO2 [mitochondrion] + S(8)-succinyldihydrolipoamide [mitochondrion]
   Genes: A0A3F2XZK2_DEKBR and A0A3F2Y993_DEKBR and A0A3F2Y5R0_DEKBR

17. oxoglutarate dehydrogenase (dihydrolipoamide S-succinyltransferase) (No1)
   CoA [mitochondrion] + S(8)-succinyldihydrolipoamide [mitochondrion] + 3.0899e-07 prot_A0A3F2XZK2 [cytoplasm] + 3.0899e-07 prot_A0A3F2Y5R0 [cytoplasm] + 3.0899e-07 prot_A0A3F2Y993 [cytoplasm] => dihydrolipoamide [mitochondrion] + succinyl-CoA [mitochondrion]
   Genes: A0A3F2XZK2_DEKBR and A0A3F2Y993_DEKBR and A0A3F2Y5R0_DEKBR